Organism: Oryza sativa ssp. indica
Source: MapMan bin assignment (PLAZA 5.0)

Genes assigned to this bin (9):
OsR498G0815146000.01, OsR498G0815145300.01, OsR498G0511162200.01, OsR498G0102066200.01, OsR498G1018470200.01, OsR498G1018659000.01, OsR498G1018593600.01, OsR498G0714162100.01, OsR498G1018463500.01

MapMan bin: Amino acid metabolism > degradation > aromatic amino acid > aromatic amino acid decarboxylase
Identifier: 4.2.8.3
Parent bin: Amino acid metabolism > degradation > aromatic amino acid
